CMP-3-deoxy-D-manno-octulosonate biosynthesis in Gillisia limnaea DSM 15749

Class: Nucleotide-sugar biosynthesis. Proteins placed by automatic annotation (unreviewed entries).

Sub-pathway: CMP-3-deoxy-D-manno-octulosonate from 3-deoxy-D-manno-octulosonate and CTP
Step 1 of 1: 3-deoxy-manno-octulosonate cytidylyltransferase (EC 2.7.7.38). Genes: kdsB (Gilli_0543, H2BZR3)
  3-deoxy-alpha-D-manno-oct-2-ulosonate + CTP = CMP-3-deoxy-beta-D-manno-octulosonate + diphosphate [RHEA:23448]
